# Chromatin organisation > nucleosome remodeling > INO80 chromatin remodeling complex > component ARP8

Organism: Brassica napus
Source: MapMan bin assignment (PLAZA 5.0)

Genes assigned to this bin (3):
- C09p47390
- A02p09320
- C02p15450

Identifier: 12.4.3.3
Parent bin: Chromatin organisation > nucleosome remodeling > INO80 chromatin remodeling complex
